A KEGG organism pathway
Organism: Cellulophaga baltica NN016038 (Prokaryotes > Bacteria > Bacteroidota > Cellulophaga)
Projected from a reference pathway through KEGG orthologs, so not all of it need apply to this organism.

Reaction sequence 1:
(1) alpha-D-Glucose => alpha-D-Glucose 6-phosphate. Polyphosphate + alpha-D-Glucose <=> Polyphosphate + alpha-D-Glucose 6-phosphate (R02189, EC 2.7.1.63). Catalysed by polyphosphate glucokinase: M667_00530.
(2) alpha-D-Glucose 6-phosphate <=> D-Fructose 6-phosphate (R13199, EC 5.3.1.9). Catalysed by glucose-6-phosphate isomerase: pgi (M667_03760).
(3) D-Fructose 6-phosphate => D-Fructose 1,6-bisphosphate. ATP + D-Fructose 6-phosphate <=> ADP + D-Fructose 1,6-bisphosphate (R00756, EC 2.7.1.11). Catalysed by 6-phosphofructokinase 1: M667_12215; 6-phosphofructokinase 2: M667_11785; ATP-dependent phosphofructokinase / diphosphate-dependent phosphofructokinase: M667_17400.
(4) D-Fructose 1,6-bisphosphate <=> Glycerone phosphate + D-Glyceraldehyde 3-phosphate (R01068, EC 4.1.2.13). Catalysed by fructose-bisphosphate aldolase, class II: M667_08600.
(5) Glycerone phosphate <=> D-Glyceraldehyde 3-phosphate. D-Glyceraldehyde 3-phosphate <=> Glycerone phosphate (R01015, EC 5.3.1.1). Catalysed by triosephosphate isomerase (TIM): M667_00265.
(6) D-Glyceraldehyde 3-phosphate <=> 3-Phospho-D-glyceroyl phosphate. D-Glyceraldehyde 3-phosphate + Orthophosphate + NAD+ <=> 3-Phospho-D-glyceroyl phosphate + NADH + H+ (R01061, EC 1.2.1.12). Catalysed by glyceraldehyde 3-phosphate dehydrogenase (phosphorylating): M667_12220, M667_08880, M667_17810.
(7) 3-Phospho-D-glyceroyl phosphate <=> 3-Phospho-D-glycerate. ATP + 3-Phospho-D-glycerate <=> ADP + 3-Phospho-D-glyceroyl phosphate (R01512, EC 2.7.2.3). Catalysed by phosphoglycerate kinase: pgk (M667_05240).
(8) 3-Phospho-D-glycerate <=> 2-Phospho-D-glycerate. 2-Phospho-D-glycerate <=> 3-Phospho-D-glycerate (R01518, EC 5.4.2.12). Catalysed by 2,3-bisphosphoglycerate-independent phosphoglycerate mutase: M667_08720.
(9) 2-Phospho-D-glycerate <=> Phosphoenolpyruvate. 2-Phospho-D-glycerate <=> Phosphoenolpyruvate + H2O (R00658, EC 4.2.1.11). Catalysed by enolase 1/2/3: eno (M667_00900).
(10) Phosphoenolpyruvate => Pyruvate. ATP + Pyruvate <=> ADP + Phosphoenolpyruvate (R00200, EC 2.7.1.40). Catalysed by pyruvate kinase: M667_04125.

Reaction sequence 2:
(1) Oxaloacetate => Phosphoenolpyruvate. ATP + Oxaloacetate <=> ADP + Phosphoenolpyruvate + CO2 (R00341, EC 4.1.1.49). Catalysed by phosphoenolpyruvate carboxykinase (ATP): M667_03025.
(2) Phosphoenolpyruvate <=> 2-Phospho-D-glycerate. Reaction R00658 (eno), as in step 9 of reaction sequence 1.
(3) 2-Phospho-D-glycerate <=> 3-Phospho-D-glycerate. Reaction R01518 (M667_08720), as in step 8 of reaction sequence 1.
(4) 3-Phospho-D-glycerate <=> 3-Phospho-D-glyceroyl phosphate. Reaction R01512 (pgk), as in step 7 of reaction sequence 1.
(5) 3-Phospho-D-glyceroyl phosphate <=> D-Glyceraldehyde 3-phosphate. Reaction R01061 (M667_12220, M667_08880, M667_17810), as in step 6 of reaction sequence 1.
(6) D-Glyceraldehyde 3-phosphate <=> Glycerone phosphate. Reaction R01015 (M667_00265), as in step 5 of reaction sequence 1.
(7) Glycerone phosphate + D-Glyceraldehyde 3-phosphate <=> D-Fructose 1,6-bisphosphate. Reaction R01068 (M667_08600), as in step 4 of reaction sequence 1.
(8) D-Fructose 1,6-bisphosphate => D-Fructose 6-phosphate. D-Fructose 1,6-bisphosphate + H2O <=> D-Fructose 6-phosphate + Orthophosphate (R00762, EC 3.1.3.11). Catalysed by fructose-1,6-bisphosphatase I: M667_06760.

Reaction sequence 3:
(1) Pyruvate + Thiamin diphosphate => 2-(alpha-Hydroxyethyl)thiamine diphosphate. Pyruvate + Thiamin diphosphate <=> 2-(alpha-Hydroxyethyl)thiamine diphosphate + CO2 (R00014, EC 1.2.4.1). Catalysed by pyruvate dehydrogenase E1 component subunit alpha: M667_01665; pyruvate dehydrogenase E1 component subunit beta: M667_08055.
(2) 2-(alpha-Hydroxyethyl)thiamine diphosphate + Enzyme N6-(lipoyl)lysine <=> [Dihydrolipoyllysine-residue acetyltransferase] S-acetyldihydrolipoyllysine + Thiamin diphosphate (R03270, EC 1.2.4.1). Catalysed by pyruvate dehydrogenase E1 component subunit alpha: M667_01665; pyruvate dehydrogenase E1 component subunit beta: M667_08055.
(3) [Dihydrolipoyllysine-residue acetyltransferase] S-acetyldihydrolipoyllysine <=> Acetyl-CoA + Enzyme N6-(dihydrolipoyl)lysine. Acetyl-CoA + Enzyme N6-(dihydrolipoyl)lysine <=> CoA + [Dihydrolipoyllysine-residue acetyltransferase] S-acetyldihydrolipoyllysine (R02569, EC 2.3.1.12). Catalysed by pyruvate dehydrogenase E2 component (dihydrolipoyllysine-residue acetyltransferase): M667_01660.
  Alternative to steps 1-3: Pyruvate => Acetyl-CoA. Pyruvate + CoA + NAD+ <=> Acetyl-CoA + CO2 + NADH + H+ (R00209, EC 1.2.1.104). Catalysed by pyruvate dehydrogenase E1 component subunit alpha: M667_01665; pyruvate dehydrogenase E1 component subunit beta: M667_08055; dihydrolipoyl dehydrogenase: M667_11300, M667_14840; pyruvate dehydrogenase E2 component (dihydrolipoyllysine-residue acetyltransferase): M667_01660.
(4) Enzyme N6-(dihydrolipoyl)lysine <=> Enzyme N6-(lipoyl)lysine. Enzyme N6-(dihydrolipoyl)lysine + NAD+ <=> Enzyme N6-(lipoyl)lysine + NADH + H+ (R07618, EC 1.8.1.4). Catalysed by dihydrolipoyl dehydrogenase: M667_11300, M667_14840.

Further reactions:
  alpha-D-Glucose <=> beta-D-Glucose (R01602, EC 5.1.3.3). Catalysed by aldose 1-epimerase: M667_09870, M667_10475.
  beta-D-Glucose => beta-D-Glucose 6-phosphate. Polyphosphate + beta-D-Glucose <=> Polyphosphate + beta-D-Glucose 6-phosphate (R02187, EC 2.7.1.63). Catalysed by polyphosphate glucokinase: M667_00530.
  alpha-D-Glucose 6-phosphate <=> beta-D-Glucose 6-phosphate (R02739, EC 5.3.1.9). Catalysed by glucose-6-phosphate isomerase: pgi.
  alpha-D-Glucose 6-phosphate <=> beta-D-Fructose 6-phosphate (R02740, EC 5.3.1.9). Catalysed by glucose-6-phosphate isomerase: pgi.
  D-Fructose 6-phosphate <=> D-Fructose 1,6-bisphosphate. Diphosphate + D-Fructose 6-phosphate <=> Orthophosphate + D-Fructose 1,6-bisphosphate (R00764, EC 2.7.1.90). Catalysed by ATP-dependent phosphofructokinase / diphosphate-dependent phosphofructokinase: M667_17400.
  D-Glyceraldehyde 3-phosphate => 3-Phospho-D-glycerate. D-Glyceraldehyde 3-phosphate + NADP+ + H2O <=> 3-Phospho-D-glycerate + NADPH + H+ (R01058, EC 1.2.1.9). Catalysed by glyceraldehyde-3-phosphate dehydrogenase (NADP+): M667_14970.
  Acetate => Acetyl-CoA. ATP + Acetate + CoA <=> AMP + Diphosphate + Acetyl-CoA (R00235, EC 6.2.1.1). Catalysed by acetyl-CoA synthetase: M667_13105, M667_00595.
  Acetaldehyde <=> Acetate. Acetaldehyde + NAD+ + H2O <=> Acetate + NADH + H+ (R00710, EC 1.2.1.3). Catalysed by aldehyde dehydrogenase (NAD+): M667_14935.
  Ethanol <=> Acetaldehyde. Ethanol + NADP+ <=> Acetaldehyde + NADPH + H+ (R00746, EC 1.1.1.2). Catalysed by alcohol/geraniol dehydrogenase (NADP+): M667_15805.
  D-Glucose 1-phosphate => alpha-D-Glucose. D-Glucose 1-phosphate + H2O <=> alpha-D-Glucose + Orthophosphate (R00947, EC 3.1.3.10). Catalysed by glucose-1-phosphatase: M667_17750.
  D-Glucose 1-phosphate <=> alpha-D-Glucose 6-phosphate (R00959, EC 5.4.2.2). Catalysed by phosphoglucomutase: M667_18220.

Name of this pathway: Glycolysis / Gluconeogenesis - Cellulophaga baltica NN016038
KEGG pathway cbal00010
Class: Metabolism > Carbohydrate metabolism

Modules complete in this genome:
  Glycolysis, core module involving three-carbon compounds (M00002)
  Gluconeogenesis, oxaloacetate => fructose-6P (M00003)
  Glycolysis (Embden-Meyerhof pathway), glucose => pyruvate (M00001)
  Pyruvate oxidation, pyruvate => acetyl-CoA (M00307)
